# Solute transport > carrier-mediated transport > BART superfamily > AEC family

Organism: Schrenkiella parvula
Source: MapMan bin assignment (PLAZA 5.0)

Solute transport > carrier-mediated transport > BART superfamily > AEC family > auxin efflux transporter (PIN) (8):
Sp6g18810 Sp1g20520 Sp6g27620 Sp2g12860 Sp5g28750 Sp5g26110 Sp6g28970 Sp5g32230

Solute transport > carrier-mediated transport > BART superfamily > AEC family > auxin transporter (PILS) (7):
Sp1g18630 Sp1g38050 Sp2g30710 Sp3g30850 Sp5g26260 Sp5g31680 Sp5g31690

Identifier: 24.2.5.2
Parent bin: Solute transport > carrier-mediated transport > BART superfamily
Child terms with annotated genes: Solute transport > carrier-mediated transport > BART superfamily > AEC family > auxin efflux transporter (PIN) (8); Solute transport > carrier-mediated transport > BART superfamily > AEC family > auxin transporter (PILS) (7)
